Glycerophospholipid metabolism in Mycobacterium simiae MO323
Subsystem of EMBL GEMs Mycobacterium simiae MO323, a genome-scale metabolic model of Mycobacterium simiae MO323. It holds 96 reactions and 23 genes.
The model file names no subsystems; reactions are grouped by the subsystem or pathway that their identifiers have in BiGG, VMH, KEGG or MetaCyc, so a group may be only a fragment of its pathway.

1. Diacylglycerol kinase (n-C16:0) (DAGK160), EC 2.7.1.107
   1,2-Diacyl-sn-glycerol (dihexadecanoyl, n-C16:0) + ATP → ADP + H+ + 1,2-dihexadecanoyl-sn-glycerol 3-phosphate  (cytosol)
   Genes: WP_061556116.1 or WP_061558224.1

2. CDP-diacylglycerol synthetase (n-C16:0) (DASYN160), EC 2.7.7.41
   CTP + H+ + 1,2-dihexadecanoyl-sn-glycerol 3-phosphate → CDP-1,2-dihexadecanoylglycerol + Diphosphate  (cytosol)
   Genes: WP_061558715.1 or WP_061558940.1 or WP_061558985.1

3. CDPPT160
   CDP-1,2-dihexadecanoylglycerol + Myo-Inositol → CMP + H+ + Phosphatidyl 1D myo inositol  (cytosol)
   Genes: WP_061559158.1

4. Phosphatidylglycerol synthase (n-C16:0) (PGSA160), EC 2.7.8.5
   CDP-1,2-dihexadecanoylglycerol + Glycerol 3-phosphate → CMP + H+ + Phosphatidylglycerophosphate (dihexadecanoyl, n-C16:0)  (cytosol)
   Genes: WP_061555637.1 or WP_082811744.1

5. Phosphatidylglycerol phosphate phosphatase (n-C16:0) (PGPP160), EC 3.1.3.27
   H2O + Phosphatidylglycerophosphate (dihexadecanoyl, n-C16:0) → Phosphatidylglycerol (dihexadecanoyl, n-C16:0) + Phosphate  (cytosol)

6. Phosphatidylserine syntase (n-C16:0) (PSSA160), EC 2.7.8.8
   CDP-1,2-dihexadecanoylglycerol + L-Serine → CMP + H+ + Phosphatidylserine (dihexadecanoyl, n-C16:0)  (cytosol)
   Genes: WP_044509640.1

7. Phosphatidylserine decarboxylase (n-C16:0) (PSD160), EC 4.1.1.65
   H+ + Phosphatidylserine (dihexadecanoyl, n-C16:0) → CO2 + Phosphatidylethanolamine (dihexadecanoyl, n-C16:0)  (cytosol)
   Genes: WP_082811455.1

8. Diacylglycerol kinase (n-C18:0) (DAGK180)
   1,2-Diacyl-sn-glycerol (dioctadecanoyl, n-C18:0) + ATP → ADP + H+ + 1,2-dioctadecanoyl-sn-glycerol 3-phosphate  (cytosol)
   Genes: WP_061556116.1

9. CDP-diacylglycerol synthetase (n-C18:0) (DASYN180), EC 2.7.7.41
   CTP + H+ + 1,2-dioctadecanoyl-sn-glycerol 3-phosphate → CDP-1,2-dioctadecanoylglycerol + Diphosphate  (cytosol)
   Genes: WP_061558715.1 or WP_061558985.1

10. Phosphatidylserine syntase (n-C18:0) (PSSA180), EC 2.7.8.8
   CDP-1,2-dioctadecanoylglycerol + L-Serine → CMP + H+ + Phosphatidylserine (dioctadecanoyl, n-C18:0)  (cytosol)
   Genes: WP_044509640.1

11. Phosphatidylserine decarboxylase (n-C18:0) (PSD180), EC 4.1.1.65
   H+ + Phosphatidylserine (dioctadecanoyl, n-C18:0) → CO2 + Phosphatidylethanolamine (dioctadecanoyl, n-C18:0)  (cytosol)
   Genes: WP_082811455.1

12. Lysophospholipase L2 (2-acylglycerophosphotidate, n-C12:0) (LPLIPAL2A120), EC 3.1.1.5
   2-dodecanoyl-sn-glycerol 3-phosphate + H2O → Dodecanoate (n-C12:0) + Glycerol 3-phosphate + 2 H+  (cytosol)

13. 2-acyl-glycerophospho-ethanolamine acyltransferase (n-C12:0) (2AGPEAT120)
   2-Acyl-sn-glycero-3-phosphoethanolamine (n-C12:0) + ATP + Dodecanoate (n-C12:0) → AMP + Phosphatidylethanolamine (didodecanoyl, n-C12:0) + Diphosphate  (cytosol)
   Genes: WP_061556053.1

14. 2-acyl-glycerophospho-glycerol acyltransferase (n-C12:0) (2AGPGAT120)
   2-Acyl-sn-glycero-3-phosphoglycerol (n-C12:0) + ATP + Dodecanoate (n-C12:0) → AMP + Phosphatidylglycerol (didodecanoyl, n-C12:0) + Diphosphate  (cytosol)
   Genes: WP_061556053.1

15. Glycerol-3-phosphate acyltransferase (C12:0) (G3PAT120), EC 2.3.1.15
   Dodecanoyl-ACP (n-C12:0ACP) + Glycerol 3-phosphate → 1-dodecanoyl-sn-glycerol 3-phosphate + Acyl carrier protein  (cytosol)

16. 1-tetradecanoyl-sn-glycerol 3-phosphate O-acyltransferase (n-C12:0) (AGPAT120), EC 2.3.1.51
   1-dodecanoyl-sn-glycerol 3-phosphate + Dodecanoyl-ACP (n-C12:0ACP) → Acyl carrier protein + 1,2-didodecanoyl-sn-glycerol 3-phosphate  (cytosol)
   Genes: WP_061558716.1

17. CDP-diacylglycerol synthetase (n-C12:0) (DASYN120), EC 2.7.7.41
   CTP + H+ + 1,2-didodecanoyl-sn-glycerol 3-phosphate → CDP-1,2-didodecanoylglycerol + Diphosphate  (cytosol)
   Genes: WP_061558715.1 or WP_061558985.1

18. CDP-Diacylglycerol pyrophostatase (n-C12:0) (CDAPPA120), EC 3.6.1.26
   CDP-1,2-didodecanoylglycerol + H2O → CMP + 2 H+ + 1,2-didodecanoyl-sn-glycerol 3-phosphate  (cytosol)

19. Phosphatidate phosphatase (n-C12:0) (PAPA120)
   H2O + 1,2-didodecanoyl-sn-glycerol 3-phosphate → 1,2-Diacyl-sn-glycerol (didodecanoyl, n-C12:0) + Phosphate  (cytosol)

20. Diacylglycerol kinase (n-C12:0) (DAGK120)
   1,2-Diacyl-sn-glycerol (didodecanoyl, n-C12:0) + ATP → ADP + H+ + 1,2-didodecanoyl-sn-glycerol 3-phosphate  (cytosol)
   Genes: WP_061556116.1

21. Glycerol-3-phosphate acyltransferase (C14:0) (G3PAT140), EC 2.3.1.15
   Glycerol 3-phosphate + Myristoyl-ACP (n-C14:0ACP) → 1-tetradecanoyl-sn-glycerol 3-phosphate + Acyl carrier protein  (cytosol)

22. 1-tetradecanoyl-sn-glycerol 3-phosphate O-acyltransferase (n-C14:0) (AGPAT140), EC 2.3.1.51
   1-tetradecanoyl-sn-glycerol 3-phosphate + Myristoyl-ACP (n-C14:0ACP) → Acyl carrier protein + 1,2-ditetradecanoyl-sn-glycerol 3-phosphate  (cytosol)
   Genes: WP_061558716.1

23. CDP-diacylglycerol synthetase (n-C14:0) (DASYN140), EC 2.7.7.41
   CTP + H+ + 1,2-ditetradecanoyl-sn-glycerol 3-phosphate → CDP-1,2-ditetradecanoylglycerol + Diphosphate  (cytosol)
   Genes: WP_061558715.1 or WP_061558985.1

24. CDP-Diacylglycerol pyrophostatase (n-C14:0) (CDAPPA140), EC 3.6.1.26
   CDP-1,2-ditetradecanoylglycerol + H2O → CMP + 2 H+ + 1,2-ditetradecanoyl-sn-glycerol 3-phosphate  (cytosol)

25. Phosphatidate phosphatase (n-C14:0) (PAPA140)
   H2O + 1,2-ditetradecanoyl-sn-glycerol 3-phosphate → 1,2-Diacyl-sn-glycerol (ditetradecanoyl, n-C14:0) + Phosphate  (cytosol)

26. Diacylglycerol kinase (n-C14:0) (DAGK140)
   1,2-Diacyl-sn-glycerol (ditetradecanoyl, n-C14:0) + ATP → ADP + H+ + 1,2-ditetradecanoyl-sn-glycerol 3-phosphate  (cytosol)
   Genes: WP_061556116.1

27. Glycerol-3-phosphate acyltransferase (C14:1) (G3PAT141), EC 2.3.1.15
   Glycerol 3-phosphate + Cis-tetradec-7-enoyl-[acyl-carrier protein] (n-C14:1) → 1-tetradec-7-enoyl-sn-glycerol 3-phosphate + Acyl carrier protein  (cytosol)

28. 1-tetradec-7-enoyl-sn-glycerol 3-phosphate O-acyltransferase (n-C14:1) (AGPAT141), EC 2.3.1.51
   1-tetradec-7-enoyl-sn-glycerol 3-phosphate + Cis-tetradec-7-enoyl-[acyl-carrier protein] (n-C14:1) → Acyl carrier protein + 1,2-ditetradec-7-enoyl-sn-glycerol 3-phosphate  (cytosol)
   Genes: WP_061558716.1

29. CDP-diacylglycerol synthetase (n-C14:1) (DASYN141), EC 2.7.7.41
   CTP + H+ + 1,2-ditetradec-7-enoyl-sn-glycerol 3-phosphate → CDP-1,2-ditetradec-7-enoylglycerol + Diphosphate  (cytosol)
   Genes: WP_061558715.1

30. CDP-Diacylglycerol pyrophostatase (n-C14:1) (CDAPPA141), EC 3.6.1.26
   CDP-1,2-ditetradec-7-enoylglycerol + H2O → CMP + 2 H+ + 1,2-ditetradec-7-enoyl-sn-glycerol 3-phosphate  (cytosol)

31. Phosphatidate phosphatase (n-C14:1) (PAPA141)
   H2O + 1,2-ditetradec-7-enoyl-sn-glycerol 3-phosphate → 1,2-Diacyl-sn-glycerol (ditetradec-7-enoyl, n-C14:1) + Phosphate  (cytosol)

32. Diacylglycerol kinase (n-C14:1) (DAGK141)
   1,2-Diacyl-sn-glycerol (ditetradec-7-enoyl, n-C14:1) + ATP → ADP + H+ + 1,2-ditetradec-7-enoyl-sn-glycerol 3-phosphate  (cytosol)
   Genes: WP_061556116.1

33. Glycerol-3-phosphate acyltransferase (C16:0) (G3PAT160), EC 2.3.1.15
   Glycerol 3-phosphate + Palmitoyl-ACP (n-C16:0ACP) → 1-hexadecanoyl-sn-glycerol 3-phosphate + Acyl carrier protein  (cytosol)
   Genes: WP_061560234.1

34. 1-hexadecanoyl-sn-glycerol 3-phosphate O-acyltransferase (n-C16:0) (AGPAT160), EC 2.3.1.51
   1-hexadecanoyl-sn-glycerol 3-phosphate + Palmitoyl-ACP (n-C16:0ACP) → Acyl carrier protein + 1,2-dihexadecanoyl-sn-glycerol 3-phosphate  (cytosol)
   Genes: WP_061556050.1 or WP_061556372.1 or WP_061558716.1

35. Glycerol-3-phosphate acyltransferase (C16:1) (G3PAT161), EC 2.3.1.15
   Glycerol 3-phosphate + Cis-hexadec-9-enoyl-[acyl-carrier protein] (n-C16:1) → 1-hexadec-9-enoyl-sn-glycerol 3-phosphate + Acyl carrier protein  (cytosol)

36. 1-hexadec-7-enoyl-sn-glycerol 3-phosphate O-acyltransferase (n-C16:1) (AGPAT161), EC 2.3.1.51
   1-hexadec-9-enoyl-sn-glycerol 3-phosphate + Cis-hexadec-9-enoyl-[acyl-carrier protein] (n-C16:1) → Acyl carrier protein + 1,2-dihexadec-9-enoyl-sn-glycerol 3-phosphate  (cytosol)
   Genes: WP_061558716.1

37. CDP-diacylglycerol synthetase (n-C16:1) (DASYN161), EC 2.7.7.41
   CTP + H+ + 1,2-dihexadec-9-enoyl-sn-glycerol 3-phosphate → CDP-1,2-dihexadec-9-enoylglycerol + Diphosphate  (cytosol)
   Genes: WP_061558715.1 or WP_061558985.1

38. CDP-Diacylglycerol pyrophostatase (n-C16:1) (CDAPPA161), EC 3.6.1.26
   CDP-1,2-dihexadec-9-enoylglycerol + H2O → CMP + 2 H+ + 1,2-dihexadec-9-enoyl-sn-glycerol 3-phosphate  (cytosol)

39. Phosphatidate phosphatase (n-C16:1) (PAPA161)
   H2O + 1,2-dihexadec-9-enoyl-sn-glycerol 3-phosphate → 1,2-Diacyl-sn-glycerol (dihexadec-9-enoyl, n-C16:1) + Phosphate  (cytosol)

40. Diacylglycerol kinase (n-C16:1) (DAGK161)
   1,2-Diacyl-sn-glycerol (dihexadec-9-enoyl, n-C16:1) + ATP → ADP + H+ + 1,2-dihexadec-9-enoyl-sn-glycerol 3-phosphate  (cytosol)
   Genes: WP_061556116.1

41. Glycerol-3-phosphate acyltransferase (C18:0) (G3PAT180), EC 2.3.1.15
   Glycerol 3-phosphate + Octadecanoyl-ACP (n-C18:0ACP) → 1-octadecanoyl-sn-glycerol 3-phosphate + Acyl carrier protein  (cytosol)

42. 1-octadecanoyl-sn-glycerol 3-phosphate O-acyltransferase (n-C18:0) (AGPAT180), EC 2.3.1.51
   1-octadecanoyl-sn-glycerol 3-phosphate + Octadecanoyl-ACP (n-C18:0ACP) → Acyl carrier protein + 1,2-dioctadecanoyl-sn-glycerol 3-phosphate  (cytosol)
   Genes: WP_061558716.1

43. Glycerol-3-phosphate acyltransferase (C18:1) (G3PAT181), EC 2.3.1.15
   Glycerol 3-phosphate + Cis-octadec-11-enoyl-[acyl-carrier protein] (n-C18:1) → 1-octadec-11-enoyl-sn-glycerol 3-phosphate + Acyl carrier protein  (cytosol)

44. 1-octadec-7-enoyl-sn-glycerol 3-phosphate O-acyltransferase (n-C18:1) (AGPAT181), EC 2.3.1.51
   1-octadec-11-enoyl-sn-glycerol 3-phosphate + Cis-octadec-11-enoyl-[acyl-carrier protein] (n-C18:1) → Acyl carrier protein + 1,2-dioctadec-11-enoyl-sn-glycerol 3-phosphate  (cytosol)
   Genes: WP_061558716.1

45. CDP-diacylglycerol synthetase (n-C18:1) (DASYN181), EC 2.7.7.41
   CTP + H+ + 1,2-dioctadec-11-enoyl-sn-glycerol 3-phosphate → CDP-1,2-dioctadec-11-enoylglycerol + Diphosphate  (cytosol)
   Genes: WP_061558715.1 or WP_061558985.1

46. CDP-Diacylglycerol pyrophostatase (n-C18:1) (CDAPPA181), EC 3.6.1.26
   CDP-1,2-dioctadec-11-enoylglycerol + H2O → CMP + 2 H+ + 1,2-dioctadec-11-enoyl-sn-glycerol 3-phosphate  (cytosol)

47. Phosphatidate phosphatase (n-C18:1) (PAPA181)
   H2O + 1,2-dioctadec-11-enoyl-sn-glycerol 3-phosphate → 1,2-Diacyl-sn-glycerol (dioctadec-11-enoyl, n-C18:1) + Phosphate  (cytosol)

48. Diacylglycerol kinase (n-C18:1) (DAGK181)
   1,2-Diacyl-sn-glycerol (dioctadec-11-enoyl, n-C18:1) + ATP → ADP + H+ + 1,2-dioctadec-11-enoyl-sn-glycerol 3-phosphate  (cytosol)
   Genes: WP_061556116.1

49. Glycerol-3-phosphate dehydrogenase (NAD) (G3PD1), EC 1.1.1.94
   Glycerol 3-phosphate + NAD+ ⇌ Dihydroxyacetone phosphate + H+ + NADH  (cytosol)
   Genes: WP_044512900.1 or WP_061556113.1 or WP_061558274.1 or WP_061558863.1

50. Lysophospholipase L2 (2-acylglycerophosphotidate, n-C14:0) (LPLIPAL2A140), EC 3.1.1.5
   2-tetradecanoyl-sn-glycerol 3-phosphate + H2O → Glycerol 3-phosphate + 2 H+ + Tetradecanoate (n-C14:0)  (cytosol)

51. 2-acyl-glycerophospho-ethanolamine acyltransferase (n-C14:0) (2AGPEAT140)
   2-Acyl-sn-glycero-3-phosphoethanolamine (n-C14:0) + ATP + Tetradecanoate (n-C14:0) → AMP + Phosphatidylethanolamine (ditetradecanoyl, n-C14:0) + Diphosphate  (cytosol)
   Genes: WP_061556053.1

52. 2-acyl-glycerophospho-glycerol acyltransferase (n-C14:0) (2AGPGAT140)
   2-Acyl-sn-glycero-3-phosphoglycerol (n-C14:0) + ATP + Tetradecanoate (n-C14:0) → AMP + Phosphatidylglycerol (ditetradecanoyl, n-C14:0) + Diphosphate  (cytosol)
   Genes: WP_061556053.1

53. Lysophospholipase L2 (2-acylglycerophosphotidate, n-C14:1) (LPLIPAL2A141), EC 3.1.1.5
   2-tetradec-7-enoyl-sn-glycerol 3-phosphate + H2O → Glycerol 3-phosphate + 2 H+ + Tetradecenoate (n-C14:1)  (cytosol)

54. 2-acyl-glycerophospho-ethanolamine acyltransferase (n-C14:1) (2AGPEAT141)
   2-Acyl-sn-glycero-3-phosphoethanolamine (n-C14:1) + ATP + Tetradecenoate (n-C14:1) → AMP + Phosphatidylethanolamine (ditetradec-7-enoyl, n-C14:1) + Diphosphate  (cytosol)
   Genes: WP_061556053.1

55. 2-acyl-glycerophospho-glycerol acyltransferase (n-C14:1) (2AGPGAT141)
   2-Acyl-sn-glycero-3-phosphoglycerol (n-C14:1) + ATP + Tetradecenoate (n-C14:1) → AMP + Phosphatidylglycerol (ditetradec-7-enoyl, n-C14:1) + Diphosphate  (cytosol)
   Genes: WP_061556053.1

56. Lysophospholipase L2 (2-acylglycerophosphotidate, n-C16:0) (LPLIPAL2A160), EC 3.1.1.5
   2-hexadecanoyl-sn-glycerol 3-phosphate + H2O → Glycerol 3-phosphate + 2 H+ + Hexadecanoate (n-C16:0)  (cytosol)

57. 2-acyl-glycerophospho-ethanolamine acyltransferase (n-C16:0) (2AGPEAT160), EC 2.3.1.40
   2-Acyl-sn-glycero-3-phosphoethanolamine (n-C16:0) + ATP + Hexadecanoate (n-C16:0) → AMP + Phosphatidylethanolamine (dihexadecanoyl, n-C16:0) + Diphosphate  (cytosol)
   Genes: WP_061556053.1

58. 2-acyl-glycerophospho-glycerol acyltransferase (n-C16:0) (2AGPGAT160)
   2-Acyl-sn-glycero-3-phosphoglycerol (n-C16:0) + ATP + Hexadecanoate (n-C16:0) → AMP + Phosphatidylglycerol (dihexadecanoyl, n-C16:0) + Diphosphate  (cytosol)
   Genes: WP_061556053.1

59. Lysophospholipase L2 (2-acylglycerophosphotidate, n-C16:1) (LPLIPAL2A161)
   2-hexadec-9-enoyl-sn-glycerol 3-phosphate + H2O → Glycerol 3-phosphate + 2 H+ + Hexadecenoate (n-C16:1)  (cytosol)

60. 2-acyl-glycerophospho-ethanolamine acyltransferase (n-C16:1) (2AGPEAT161)
   2-Acyl-sn-glycero-3-phosphoethanolamine (n-C16:1) + ATP + Hexadecenoate (n-C16:1) → AMP + Phosphatidylethanolamine (dihexadec-9enoyl, n-C16:1) + Diphosphate  (cytosol)
   Genes: WP_061556053.1

61. 2-acyl-glycerophospho-glycerol acyltransferase (n-C16:1) (2AGPGAT161)
   2-Acyl-sn-glycero-3-phosphoglycerol (n-C16:1) + ATP + Hexadecenoate (n-C16:1) → AMP + Phosphatidylglycerol (dihexadec-9-enoyl, n-C16:1) + Diphosphate  (cytosol)
   Genes: WP_061556053.1

62. Lysophospholipase L2 (2-acylglycerophosphotidate, n-C18:1) (LPLIPAL2A181)
   2-octadec-11-enoyl-sn-glycerol 3-phosphate + H2O → Glycerol 3-phosphate + 2 H+ + Octadecenoate (n-C18:1)  (cytosol)

63. 2-acyl-glycerophospho-ethanolamine acyltransferase (n-C18:1) (2AGPEAT181)
   2-Acyl-sn-glycero-3-phosphoethanolamine (n-C18:1) + ATP + Octadecenoate (n-C18:1) → AMP + Phosphatidylethanolamine (dioctadec-11-enoyl, n-C18:1) + Diphosphate  (cytosol)
   Genes: WP_061556053.1

64. 2-acyl-glycerophospho-glycerol acyltransferase (n-C18:1) (2AGPGAT181)
   2-Acyl-sn-glycero-3-phosphoglycerol (n-C18:1) + ATP + Octadecenoate (n-C18:1) → AMP + Phosphatidylglycerol (dioctadec-11-enoyl, n-C18:1) + Diphosphate  (cytosol)
   Genes: WP_061556053.1

65. Lysophospholipase L2 (2-acylglycerophosphoethanolamine, n-C16:0) (LPLIPAL2E160), EC 3.1.1.5
   2-Acyl-sn-glycero-3-phosphoethanolamine (n-C16:0) + H2O → Sn-Glycero-3-phosphoethanolamine + H+ + Hexadecanoate (n-C16:0)  (cytosol)
   Genes: WP_061557965.1

66. Glycerophosphodiester phosphodiesterase (Glycerophosphoethanolamine) (GPDDA2), EC 3.1.4.46
   Sn-Glycero-3-phosphoethanolamine + H2O → Ethanolamine + Glycerol 3-phosphate + H+  (cytosol)
   Genes: WP_061555786.1 or WP_061557632.1 or WP_082811391.1

67. Lysophospholipase L2 (2-acylglycerophosphoethanolamine, n-C18:0) (LPLIPAL2E180), EC 3.1.1.5
   2-Acyl-sn-glycero-3-phosphoethanolamine (n-C18:0) + H2O → Sn-Glycero-3-phosphoethanolamine + H+ + Octadecanoate (n-C18:0)  (cytosol)
   Genes: WP_061557965.1

68. 2-acyl-glycerophospho-ethanolamine acyltransferase (n-C18:0) (2AGPEAT180), EC 2.3.1.40
   2-Acyl-sn-glycero-3-phosphoethanolamine (n-C18:0) + ATP + Octadecanoate (n-C18:0) → AMP + Phosphatidylethanolamine (dioctadecanoyl, n-C18:0) + Diphosphate  (cytosol)
   Genes: WP_061556053.1

69. 2-acyl-glycerophospho-glycerol acyltransferase (n-C18:0) (2AGPGAT180)
   2-Acyl-sn-glycero-3-phosphoglycerol (n-C18:0) + ATP + Octadecanoate (n-C18:0) → AMP + Phosphatidylglycerol (dioctadecanoyl, n-C18:0) + Diphosphate  (cytosol)
   Genes: WP_061556053.1

70. Lysophospholipase L2 (2-acylglycerophosphoglycerol, n-C16:0) (LPLIPAL2G160)
   2-Acyl-sn-glycero-3-phosphoglycerol (n-C16:0) + H2O → Glycerophosphoglycerol + H+ + Hexadecanoate (n-C16:0)  (cytosol)

71. Glycerophosphodiester phosphodiesterase (Glycerophosphoglycerol) (GPDDA4), EC 3.1.4.46
   Glycerophosphoglycerol + H2O → Glycerol + Glycerol 3-phosphate + H+  (cytosol)
   Genes: WP_082811391.1

72. Phosphatidate phosphatase (periplasmic, n-C18:0) (PAPA180pp)
   H2O + 1,2-dioctadecanoyl-sn-glycerol 3-phosphate → 1,2-Diacyl-sn-glycerol (dioctadecanoyl, n-C18:0) + Phosphate  (periplasm)

73. Phospholipase A1 (phosphatidate, n-C12:0) (periplasm) (PLIPA1A120pp), EC 3.1.1.32
   H2O + 1,2-didodecanoyl-sn-glycerol 3-phosphate → 2-dodecanoyl-sn-glycerol 3-phosphate + Dodecanoate (n-C12:0)  (periplasm)

74. Phospholipase A1 (phosphatidate, n-C14:0) (periplasm) (PLIPA1A140pp), EC 3.1.1.32
   H2O + 1,2-ditetradecanoyl-sn-glycerol 3-phosphate → 2-tetradecanoyl-sn-glycerol 3-phosphate + Tetradecanoate (n-C14:0)  (periplasm)

75. Phospholipase A1 (phosphatidate, n-C14:1) (periplasm) (PLIPA1A141pp), EC 3.1.1.32
   H2O + 1,2-ditetradec-7-enoyl-sn-glycerol 3-phosphate → 2-tetradec-7-enoyl-sn-glycerol 3-phosphate + Tetradecenoate (n-C14:1)  (periplasm)

76. Phospholipase A1 (phosphatidate, n-C16:0) (periplasm) (PLIPA1A160pp), EC 3.1.1.32
   H2O + 1,2-dihexadecanoyl-sn-glycerol 3-phosphate → 2-hexadecanoyl-sn-glycerol 3-phosphate + Hexadecanoate (n-C16:0)  (periplasm)

77. Phospholipase A1 (phosphatidate, n-C16:1) (periplasm) (PLIPA1A161pp)
   H2O + 1,2-dihexadec-9-enoyl-sn-glycerol 3-phosphate → 2-hexadec-9-enoyl-sn-glycerol 3-phosphate + Hexadecenoate (n-C16:1)  (periplasm)

78. Phospholipase A1 (phosphatidate, n-C18:1) (periplasm) (PLIPA1A181pp)
   H2O + 1,2-dioctadec-11-enoyl-sn-glycerol 3-phosphate → 2-octadec-11-enoyl-sn-glycerol 3-phosphate + Octadecenoate (n-C18:1)  (periplasm)

79. Phospholipase A1 (phosphatidylethanolamine, n-C12:0) (periplasm) (PLIPA1E120pp)
   H2O + Phosphatidylethanolamine (didodecanoyl, n-C12:0) → 2-Acyl-sn-glycero-3-phosphoethanolamine (n-C12:0) + Dodecanoate (n-C12:0) + H+  (periplasm)

80. Phospholipase A1 (phosphatidylethanolamine, n-C14:0) (periplasm) (PLIPA1E140pp)
   H2O + Phosphatidylethanolamine (ditetradecanoyl, n-C14:0) → 2-Acyl-sn-glycero-3-phosphoethanolamine (n-C14:0) + H+ + Tetradecanoate (n-C14:0)  (periplasm)

81. Phospholipase A1 (phosphatidylethanolamine, n-C14:1) (periplasm) (PLIPA1E141pp)
   H2O + Phosphatidylethanolamine (ditetradec-7-enoyl, n-C14:1) → 2-Acyl-sn-glycero-3-phosphoethanolamine (n-C14:1) + H+ + Tetradecenoate (n-C14:1)  (periplasm)

82. Phospholipase A1 (phosphatidylethanolamine, n-C16:0) (periplasm) (PLIPA1E160pp), EC 3.1.1.32
   H2O + Phosphatidylethanolamine (dihexadecanoyl, n-C16:0) → 2-Acyl-sn-glycero-3-phosphoethanolamine (n-C16:0) + H+ + Hexadecanoate (n-C16:0)  (periplasm)

83. Phospholipase A1 (phosphatidylethanolamine, n-C16:1) (periplasm) (PLIPA1E161pp)
   H2O + Phosphatidylethanolamine (dihexadec-9enoyl, n-C16:1) → 2-Acyl-sn-glycero-3-phosphoethanolamine (n-C16:1) + H+ + Hexadecenoate (n-C16:1)  (periplasm)

84. Phospholipase A1 (phosphatidylethanolamine, n-C18:0) (periplasm) (PLIPA1E180pp), EC 3.1.1.32
   H2O + Phosphatidylethanolamine (dioctadecanoyl, n-C18:0) → 2-Acyl-sn-glycero-3-phosphoethanolamine (n-C18:0) + H+ + Octadecanoate (n-C18:0)  (periplasm)

85. Phospholipase A1 (phosphatidylethanolamine, n-C18:1) (periplasm) (PLIPA1E181pp)
   H2O + Phosphatidylethanolamine (dioctadec-11-enoyl, n-C18:1) → 2-Acyl-sn-glycero-3-phosphoethanolamine (n-C18:1) + H+ + Octadecenoate (n-C18:1)  (periplasm)

86. Phospholipase A1 (phosphatidylglycerol, n-C12:0) (periplasm) (PLIPA1G120pp)
   H2O + Phosphatidylglycerol (didodecanoyl, n-C12:0) → 2-Acyl-sn-glycero-3-phosphoglycerol (n-C12:0) + Dodecanoate (n-C12:0) + H+  (periplasm)

87. Phospholipase A1 (phosphatidylglycerol, n-C14:0) (periplasm) (PLIPA1G140pp)
   H2O + Phosphatidylglycerol (ditetradecanoyl, n-C14:0) → 2-Acyl-sn-glycero-3-phosphoglycerol (n-C14:0) + H+ + Tetradecanoate (n-C14:0)  (periplasm)

88. Phospholipase A1 (phosphatidylglycerol, n-C14:1) (periplasm) (PLIPA1G141pp)
   H2O + Phosphatidylglycerol (ditetradec-7-enoyl, n-C14:1) → 2-Acyl-sn-glycero-3-phosphoglycerol (n-C14:1) + H+ + Tetradecenoate (n-C14:1)  (periplasm)

89. Phospholipase A1 (phosphatidylglycerol, n-C16:0) (periplasm) (PLIPA1G160pp)
   H2O + Phosphatidylglycerol (dihexadecanoyl, n-C16:0) → 2-Acyl-sn-glycero-3-phosphoglycerol (n-C16:0) + H+ + Hexadecanoate (n-C16:0)  (periplasm)

90. Phospholipase A1 (phosphatidylglycerol, n-C16:1) (periplasm) (PLIPA1G161pp)
   H2O + Phosphatidylglycerol (dihexadec-9-enoyl, n-C16:1) → 2-Acyl-sn-glycero-3-phosphoglycerol (n-C16:1) + H+ + Hexadecenoate (n-C16:1)  (periplasm)

91. Phospholipase A1 (phosphatidylglycerol, n-C18:0) (periplasm) (PLIPA1G180pp)
   H2O + Phosphatidylglycerol (dioctadecanoyl, n-C18:0) → 2-Acyl-sn-glycero-3-phosphoglycerol (n-C18:0) + H+ + Octadecanoate (n-C18:0)  (periplasm)

92. Phospholipase A1 (phosphatidylglycerol, n-C18:1) (periplasm) (PLIPA1G181pp)
   H2O + Phosphatidylglycerol (dioctadec-11-enoyl, n-C18:1) → 2-Acyl-sn-glycero-3-phosphoglycerol (n-C18:1) + H+ + Octadecenoate (n-C18:1)  (periplasm)

93. CDP-Diacylglycerol pyrophostatase (C16:0, C19:0) (CDAPPA160190)
   H2O + Cdp diacylglycerol (C16:0, C19:0) → CMP + 2 H+ + 1,2-sn-glycerol 3-phosphate  (cytosol)

94. CDP-diacylglycerol synthetase (C16:0, C19:0) (DASYN160190)
   CTP + H+ + 1,2-sn-glycerol 3-phosphate → Diphosphate + Cdp diacylglycerol (C16:0, C19:0)  (cytosol)
   Genes: WP_061558940.1

95. CDAPPA190
   H2O + Cdp diacylglycerol (C19:0, C19:0) → CMP + 2 H+ + 1,2-sn-glycerol 3-phosphate  (cytosol)

96. DASYN190190
   CTP + H+ + 1,2-sn-glycerol 3-phosphate → Diphosphate + Cdp diacylglycerol (C19:0, C19:0)  (cytosol)
   Genes: WP_061558940.1

Genes: WP_061556053.1, WP_061558716.1, WP_061556050.1, WP_061556372.1, WP_061559158.1, WP_061556116.1, WP_061558224.1, WP_061558715.1, WP_061558985.1, WP_061558940.1, WP_061560234.1, WP_044512900.1, WP_061556113.1, WP_061558274.1, WP_061558863.1, WP_061555786.1, WP_061557632.1, WP_082811391.1, WP_061557965.1, WP_061555637.1, WP_082811744.1, WP_082811455.1, WP_044509640.1